Organism: Pterocles burchelli. Proteins placed by automatic annotation (unreviewed entries).

Member: aldose 1-epimerase (EC 5.1.3.3). Genes: Galm (PTEBUR_R02611, A0A7K5Z360)
  alpha-D-glucose = beta-D-glucose [RHEA:10264]
  alpha-D-galactose = beta-D-galactose [RHEA:28675]
Member: hexokinase (EC 2.7.1.1); glucokinase (EC 2.7.1.2). Genes: Hk1_0 (PTEBUR_R07381, A0A7K5YB15), Hk1_1 (PTEBUR_R07394, A0A7K5YB82), Gck (PTEBUR_R07311, A0A7K5Z7H1)
  D-glucose + ATP = D-glucose 6-phosphate + ADP + H(+) [RHEA:17825]
  a D-hexose + ATP = a D-hexose 6-phosphate + ADP + H(+) [RHEA:22740]
  D-fructose + ATP = D-fructose 6-phosphate + ADP + H(+) [RHEA:16125]
Member: hexokinase (EC 2.7.1.1); glucokinase (EC 2.7.1.2). Genes: Hk2 (PTEBUR_R00388, A0A7K5YEK8)
  D-glucose + ATP = D-glucose 6-phosphate + ADP + H(+) [RHEA:17825]
  a D-hexose + ATP = a D-hexose 6-phosphate + ADP + H(+) [RHEA:22740]
  D-fructose + ATP = D-fructose 6-phosphate + ADP + H(+) [RHEA:16125]
  D-mannose + ATP = D-mannose 6-phosphate + ADP + H(+) [RHEA:11028]

Pathway: hexose metabolism (carbohydrate metabolism) in Pterocles burchelli.
